One subsystem of EMBL GEMs Lactobacillus herbarum TCF032 E4, a genome-scale metabolic model of Lactobacillus herbarum TCF032 E4: 13 reactions and 16 genes.
The model file names no subsystems; reactions are grouped by the subsystem or pathway that their identifiers have in BiGG, VMH, KEGG or MetaCyc, so a group may be only a fragment of its pathway.

1. Aspartate kinase, EC 2.7.2.4
   L-Aspartate + ATP ⇌ 4-Phospho-L-aspartate + ADP  (cytosol)
   Genes: WP_047999148.1 or WP_048000134.1

2. Aspartate-semialdehyde dehydrogenase, EC 1.2.1.11
   L-Aspartate 4-semialdehyde + Nicotinamide adenine dinucleotide phosphate + Phosphate ⇌ 4-Phospho-L-aspartate + H+ + Nicotinamide adenine dinucleotide phosphate - reduced  (cytosol)
   Genes: WP_048000284.1

3. L-allo-threonine dehydrogenase, EC 1.1.1.381
   L-Allo-threonine + Nicotinamide adenine dinucleotide phosphate ⇌ L-2-Amino-3-oxobutanoate + H+ + Nicotinamide adenine dinucleotide phosphate - reduced  (cytosol)
   Genes: WP_048000460.1 or WP_048000648.1 or WP_048000703.1

4. Homoserine dehydrogenase (NADPH), EC 1.1.1.3
   L-Homoserine + Nicotinamide adenine dinucleotide phosphate ⇌ L-Aspartate 4-semialdehyde + H+ + Nicotinamide adenine dinucleotide phosphate - reduced  (cytosol)
   Genes: WP_047998902.1 or WP_048000249.1

5. Dihydrodipicolinate synthase
   L-Aspartate 4-semialdehyde + Pyruvate → 2,3-Dihydrodipicolinate + H+ + 2 H2O  (cytosol)
   Genes: WP_048000343.1

6. Dihydrodipicolinate reductase (NADPH), EC 1.3.1.26
   2,3-Dihydrodipicolinate + H+ + Nicotinamide adenine dinucleotide phosphate - reduced → Nicotinamide adenine dinucleotide phosphate + 2,3,4,5-Tetrahydrodipicolinate  (cytosol)
   Genes: WP_047999759.1

7. Tetrahydrodipicolinate succinylase, EC 2.3.1.117
   H2O + Succinyl-CoA + 2,3,4,5-Tetrahydrodipicolinate → Coenzyme A + N-Succinyl-2-L-amino-6-oxoheptanedioate  (cytosol)

8. Succinyldiaminopimelate transaminase, EC 2.6.1.17
   2-Oxoglutarate + N-Succinyl-LL-2,6-diaminoheptanedioate ⇌ L-Glutamate + N-Succinyl-2-L-amino-6-oxoheptanedioate  (cytosol)

9. Homoserine kinase, EC 2.7.1.39
   ATP + L-Homoserine → ADP + H+ + O-Phospho-L-homoserine  (cytosol)
   Genes: WP_047998903.1

10. Threonine synthase, EC 4.2.3.1
   H2O + O-Phospho-L-homoserine → Phosphate + L-Threonine  (cytosol)
   Genes: WP_048000402.1

11. Succinyl-diaminopimelate desuccinylase, EC 3.5.1.18
   H2O + N-Succinyl-LL-2,6-diaminoheptanedioate → LL-2,6-Diaminoheptanedioate + Succinate  (cytosol)
   Genes: WP_047999370.1 or WP_048000379.1

12. Diaminopimelate epimerase, EC 5.1.1.7
   LL-2,6-Diaminoheptanedioate ⇌ Meso-2,6-Diaminoheptanedioate  (cytosol)
   Genes: WP_082137335.1

13. Diaminopimelate decarboxylase, EC 4.1.1.20
   Meso-2,6-Diaminoheptanedioate + H+ → CO2 + L-Lysine  (cytosol)
   Genes: WP_047999645.1

Genes: WP_048000284.1, WP_047999148.1, WP_048000134.1, WP_048000460.1, WP_048000648.1, WP_048000703.1, WP_047999645.1, WP_082137335.1, WP_047999759.1, WP_048000343.1, WP_047998902.1, WP_048000249.1, WP_047998903.1, WP_047999370.1, WP_048000379.1, WP_048000402.1

Subsystem: Threonine and Lysine Metabolism